AGORA2 Pantoea agglomerans 4: Thiamine metabolism
Organism: Pantoea agglomerans 4
11 reactions and 10 genes.
Reactions are grouped by the subsystem they have in other AGORA2 strains.

reaction | equation | compartment | EC | gene rule | PMID
AHMMPS: 4-amino-5-hydroxymethyl-2-methylpyrimidine synthetase | 5-amino-1-(5-phospho-D-ribosyl)imidazole + H2O => 4-Amino-5-hydroxymethyl-2-methylpyrimidine + glycolaldehyde + 0.5 O2 + phosphate | cytoplasm | - | Pantoea_agglomerans_4__.RAST.CDS.343 | -
HMPK1: hydroxymethylpyrimidine kinase (ATP) | 4-Amino-5-hydroxymethyl-2-methylpyrimidine + ATP => 4-Amino-2-methyl-5-phosphomethylpyrimidine + ADP + H+ | cytoplasm | 2.7.1.49 | Pantoea_agglomerans_4__.RAST.CDS.2621 | -
PMPK: phosphomethylpyrimidine kinase | 4-Amino-2-methyl-5-phosphomethylpyrimidine + ATP => 2-Methyl-4-amino-5-hydroxymethylpyrimidine diphosphate + ADP | cytoplasm | 2.7.4.7 | Pantoea_agglomerans_4__.RAST.CDS.2621 | -
TMPPP: thiamine-phosphate diphosphorylase | 2-Methyl-4-amino-5-hydroxymethylpyrimidine diphosphate + 4-Methyl-5-(2-phosphoethyl)-thiazole + H+ => Diphosphate + Thiamin monophosphate | cytoplasm | 2.5.1.3 | Pantoea_agglomerans_4__.RAST.CDS.342 | -
TMPK: thiamine-phosphate kinase | ATP + Thiamin monophosphate => ADP + Thiamine diphosphate | cytoplasm | 2.7.4.16 | Pantoea_agglomerans_4__.RAST.CDS.997 | -
AMPMS2: 4-amino-2-methyl-5-phosphomethylpyrimidine synthetase | 5-amino-1-(5-phospho-D-ribosyl)imidazole + H2O + NAD+ => 4-Amino-2-methyl-5-phosphomethylpyrimidine + 2 Formate + 3 H+ + NADH | cytoplasm | - | - | -
GLYO: Glycine oxidase | Glycine + O2 => Hydrogen peroxide + Iminoglycine | cytoplasm | 1.4.3.19 | Pantoea_agglomerans_4__.RAST.CDS.4173 | -
GLYO1: Glycine oxidase | Glycine + H2O + O2 => glyoxylate + Hydrogen peroxide + Ammonium | cytoplasm | 1.4.3.19, 1.4.3.3 | Pantoea_agglomerans_4__.RAST.CDS.4173 | -
HETZK: hydroxyethylthiazole kinase | 4-Methyl-5-(2-hydroxyethyl)-thiazole + ATP => 4-Methyl-5-(2-phosphoethyl)-thiazole + ADP + H+ | cytoplasm | 2.7.1.50 | Pantoea_agglomerans_4__.RAST.CDS.2622 | -
THZPSN: thiazole phosphate synthesis | ATP + L-cysteine + 1-deoxy-D-xylulose 5-phosphate + L-tyrosine => 4-Hydroxy-benzyl alcohol + 4-Methyl-5-(2-phosphoethyl)-thiazole + L-alanine + AMP + CO2 + H2O + H+ + Diphosphate | cytoplasm | - | unknown genes and Pantoea_agglomerans_4__.RAST.CDS.4172 and Pantoea_agglomerans_4__.RAST.CDS.4171 and Pantoea_agglomerans_4__.RAST.CDS.4170 and unknown gene | -
TMK: thiamine kinase | ATP + Thiamin => ADP + H+ + Thiamin monophosphate | cytoplasm | 2.7.1.89 | Pantoea_agglomerans_4__.RAST.CDS.1560 | -

Genes: Pantoea_agglomerans_4__.RAST.CDS.343, Pantoea_agglomerans_4__.RAST.CDS.4173, Pantoea_agglomerans_4__.RAST.CDS.2622, Pantoea_agglomerans_4__.RAST.CDS.2621, Pantoea_agglomerans_4__.RAST.CDS.4172, Pantoea_agglomerans_4__.RAST.CDS.4171, Pantoea_agglomerans_4__.RAST.CDS.4170, Pantoea_agglomerans_4__.RAST.CDS.1560, Pantoea_agglomerans_4__.RAST.CDS.997, Pantoea_agglomerans_4__.RAST.CDS.342